Organism: Caenorhabditis elegans

Function:
Receptor which, together with svh-4, is involved in axon guidance to establish the tracts for the ventral and dorsal nerve cords during nervous system development (PubMed:23147028). May play a role in axon regeneration following injury in D-type motor neurons (PubMed:27984580).

Enzyme or complex: Coagulation factor V (Discoidin domain-containing receptor A, ddr-1, UniProt Q18163)